Acetyl-CoA biosynthesis in Tetragenococcus halophilus subsp. halophilus

Class: Metabolic intermediate biosynthesis. Proteins placed by automatic annotation (unreviewed entries).

Sub-pathway: acetyl-CoA from acetate
Step 1 of 2: acetate kinase (EC 2.7.2.1). Genes: ackA (TEHN7118_1785, A0A2H6D6W0)
  acetate + ATP = acetyl phosphate + ADP [RHEA:11352]
